Dopaminergic synapse - Dipodomys merriami (Merriam's kangaroo rat)
KEGG pathway dmer04728
Organism: Dipodomys merriami (Merriam's kangaroo rat) (Eukaryotes > Animals > Mammals > Rodents)
Derived from the reference map by orthology, which does not show that the pathway is active here.
Only part of this genome's gene assignments is listed here.
Class: Organismal Systems > Nervous system

Interactions and regulation (reference wiring, genes placed by orthology)
* Dopamine activates Drd2, Drd1, Drd5 and Drd3.
* Drd2 indirectly inhibits Th.
* Drd5 activates 138837019 [GNAQ] and Gnal.
* Gnal activates Adcy5.
* Adcy5 activates 3',5'-Cyclic AMP.
* 3',5'-Cyclic AMP activates Prkaca/Prkacb.
* Prkaca/Prkacb activates Creb1 group (Creb1, Atf2, Atf4, Creb3l1, Creb5, Atf6b, 138813915 [CREB3], 138818604 [CREB3], 138828925 [CREB3]), Ppp1r1b, Cacna1d, Grin2a and Gria1/Gria2/Gria3 by phosphorylation.
* Prkaca/Prkacb indirectly activates Mapk12 group (Mapk12, Mapk13, Mapk14, Mapk9, Mapk10, Mapk8).
* Prkaca/Prkacb inhibits Scn1a by phosphorylation.
* Mapk12 group activates Fos.
* Ppp1r1b inhibits 138818825 [PPP1C].
* 138818825 [PPP1C] inhibits Cacna1d, Grin2a and Gria1/Gria2/Gria3 by dephosphorylation.
* 138837019 [GNAQ] activates Plcb2 group (Plcb2, Plcb1, Plcb4, 138806839 [PLCB], 138824260 [PLCB]).
* Plcb2 group activates D-myo-Inositol 1,4,5-trisphosphate and Diacylglycerol.
* D-myo-Inositol 1,4,5-trisphosphate activates Itpr1/Itpr2/138816317 [ITPR1].
* Diacylglycerol activates Prkca/Prkcb/Prkcg.
* Prkca/Prkcb/Prkcg activates Fos.
* Drd1 activates 138837019 [GNAQ] and Gnal.
* Drd2 activates Slc6a3.
* Drd2 activates Gnai1 group (Gnai1, Gnai2, Gnai3, Gnao1, Gnb1, Gnb2, Gnb5, Gng4, Gng10, Gng11, Gng13, Gngt1, Gngt2, 138807589 [GNG7], 138831576 [GNG10], 138808824 [GNG12], 138817657 [GNG12], 138825294 [GNG13]) and the complex of Arrb2/Arrb1 + Ppp2ca group (Ppp2ca, Ppp2cb, Ppp2r1a, Ppp2r1b, Ppp2r2d, Ppp2r2a, Ppp2r2b, Ppp2r3a, Ppp2r3c, Ppp2r5c, Ppp2r5d, Ppp2r5e, Ppp2r5a, 138808184 [PPP2R2], 138826550 [PPP2R2], 138806813 [PPP2R5], 138824280 [PPP2R5]).
* Gnai1 group activates Kcnj3 group (Kcnj3, Kcnj6, Kcnj9, Kcnj5) and Plcb2 group.
* Gnai1 group inhibits Cacna1a/Cacna1b, Scn1a and Adcy5.
* Drd3 activates Gnai1 group.
* Calcium cation activates Calml5 group (Calml5, Calm2, Calm1, 138812888 [CALM]), Prkca/Prkcb/Prkcg and Creb1 group.
* Calml5 group activates Ppp3cc/Ppp3cb/Ppp3ca and Camk2b group (Camk2b, Camk2g, Camk2d, Camk2a).
* Ppp3cc/Ppp3cb/Ppp3ca inhibits Ppp1r1b and Cacna1d by dephosphorylation.
* Ppp2ca group inhibits Akt3/138811222 [AKT] by dephosphorylation.
* Akt3/138811222 [AKT] inhibits Gsk3a/Gsk3b/138813594 [GSK3A] by phosphorylation.
* Gsk3a/Gsk3b/138813594 [GSK3A] indirectly inhibits Grin2a and the complex of Kif5a group (Kif5a, Kif5c, 138805117 [KIF5], 138810876 [KIF5]) + Gria1/Gria2/Gria3.
* Gsk3a/Gsk3b/138813594 [GSK3A] indirectly activates the complex of Clock + Bmal1/138834097 [ARNTL].

Genes
* Maob (138840394): monoamine oxidase [K00274; EC 1.4.3.4]
* 138840395: monoamine oxidase [K00274; EC 1.4.3.4]
* Th (138818674): tyrosine 3-monooxygenase [K00501; EC 1.14.16.2]
* Comt (138808311): catechol O-methyltransferase [K00545; EC 2.1.1.6]
* Tomt (138836437): catechol O-methyltransferase [K00545; EC 2.1.1.6]
* Ddc (138809451): aromatic-L-amino-acid/L-tryptophan decarboxylase [K01593; EC 4.1.1.28, 4.1.1.105]
* Calml5 (138806203): calmodulin-like protein 5 [K02183]
* 138812888: calmodulin-1 [K02183]
* Calm2 (138829260): calmodulin-2 isoform X1 [K02183]
* Calm1 (138831492): calmodulin-1 [K02183]
* Clock (138820799): circadian locomoter output cycles kaput protein [K02223; EC 2.3.1.48]
* Bmal1 (138825049): aryl hydrocarbon receptor nuclear translocator-like protein 1 [K02296]
* 138834097: aryl hydrocarbon receptor nuclear translocator-like protein 1 [K02296]
* Prkca (138807392): classical protein kinase C alpha type [K02677; EC 2.7.11.13]
* Gsk3b (138832329): glycogen synthase kinase 3 beta [K03083; EC 2.7.11.26]
* Ppp2r1a (138812712): serine/threonine-protein phosphatase 2A regulatory subunit A [K03456]
* Ppp2r1b (138838922): serine/threonine-protein phosphatase 2A regulatory subunit A [K03456]
* Drd1 (138837612): dopamine receptor D1 [K04144]
* Drd2 (138838778): dopamine receptor D2 [K04145]
* Drd3 (138831672): dopamine receptor D3 [K04146]
* Cacna1a (138817803): voltage-dependent calcium channel P/Q type alpha-1A [K04344]
* Prkaca (138813751): protein kinase A [K04345; EC 2.7.11.11]
* Prkacb (138817048): protein kinase A [K04345; EC 2.7.11.11]
* 138808824: putative guanine nucleotide-binding protein G(I)/G(S)/G(O) subunit gamma-14 [K04347]
* 138817657: putative guanine nucleotide-binding protein G(I)/G(S)/G(O) subunit gamma-14 [K04347]
* Ppp3cc (138823349): serine/threonine-protein phosphatase 2B catalytic subunit [K04348; EC 3.1.3.16]
* Ppp3cb (138825902): serine/threonine-protein phosphatase 2B catalytic subunit [K04348; EC 3.1.3.16]
* Ppp3ca (138826939): serine/threonine-protein phosphatase 2B catalytic subunit [K04348; EC 3.1.3.16]
* 138808184: serine/threonine-protein phosphatase 2A regulatory subunit B [K04354]
* Ppp2r2d (138819858): serine/threonine-protein phosphatase 2A regulatory subunit B [K04354]
* Ppp2r2a (138823385): serine/threonine-protein phosphatase 2A regulatory subunit B [K04354]
* 138826550: serine/threonine-protein phosphatase 2A regulatory subunit B [K04354]
* Ppp2r2b (138837473): serine/threonine-protein phosphatase 2A regulatory subunit B [K04354]
* Atf4 (138811766): cyclic AMP-dependent transcription factor ATF-4 [K04374]
* Fos (138832169): proto-oncogene protein c-fos [K04379]
* Ppp2ca (138807917): serine/threonine-protein phosphatase 2A catalytic subunit [K04382; EC 3.1.3.16]
* Ppp2cb (138823191): serine/threonine-protein phosphatase 2A catalytic subunit [K04382; EC 3.1.3.16]
* Arrb2 (138813283): beta-arrestin [K04439]
* Arrb1 (138836395): beta-arrestin [K04439]
* Mapk9 (138807956): mitogen-activated protein kinase 8/9/10 (c-Jun N-terminal kinase) [K04440; EC 2.7.11.24]
* Mapk10 (138820600): mitogen-activated protein kinase 8/9/10 (c-Jun N-terminal kinase) [K04440; EC 2.7.11.24]
* Mapk8 (138825964): mitogen-activated protein kinase 8/9/10 (c-Jun N-terminal kinase) [K04440; EC 2.7.11.24]
* Mapk12 (138811934): p38 MAP kinase [K04441; EC 2.7.11.24]
* Mapk13 (138828128): p38 MAP kinase [K04441; EC 2.7.11.24]
* Mapk14 (138828129): p38 MAP kinase [K04441; EC 2.7.11.24]
* Atf2 (138825901): cyclic AMP-dependent transcription factor ATF-2 [K04450]
* 138811222: RAC-beta serine/threonine-protein kinase [K04456; EC 2.7.11.1]
* Akt3 (138841229): RAC-gamma serine/threonine-protein kinase isoform X1 [K04456; EC 2.7.11.1]
* Camk2b (138822037): calcium/calmodulin-dependent protein kinase (CaM kinase) II [K04515; EC 2.7.11.17]
* Camk2g (138825913): calcium/calmodulin-dependent protein kinase (CaM kinase) II [K04515; EC 2.7.11.17]
* Camk2d (138827004): calcium/calmodulin-dependent protein kinase (CaM kinase) II [K04515; EC 2.7.11.17]
* Camk2a (138837500): calcium/calmodulin-dependent protein kinase (CaM kinase) II [K04515; EC 2.7.11.17]
* Gnao1 (138806908): guanine nucleotide-binding protein G(o) subunit alpha [K04534]
* Gnb1 (138838063): guanine nucleotide-binding protein G(I)/G(S)/G(T) subunit beta-1 [K04536]
* Gnb2 (138804808): guanine nucleotide-binding protein G(I)/G(S)/G(T) subunit beta-2 [K04537]
* Gnb5 (138808994): guanine nucleotide-binding protein subunit beta-5 [K04539]
* Gng4 (138810809): guanine nucleotide-binding protein G(I)/G(S)/G(O) subunit gamma-4 [K04541]
* 138807589: guanine nucleotide-binding protein G(I)/G(S)/G(O) subunit gamma-7 [K04543]
* Gng10 (138819993): guanine nucleotide-binding protein G(I)/G(S)/G(O) subunit gamma-10 [K04545]
* 138831576: guanine nucleotide-binding protein G(I)/G(S)/G(O) subunit gamma-10 [K04545]
* Gng11 (138809686): guanine nucleotide-binding protein G(I)/G(S)/G(O) subunit gamma-11 [K04546]
* 138825294: guanine nucleotide-binding protein G(I)/G(S)/G(O) subunit gamma-13 [K04547]
* Gng13 (138825300): guanine nucleotide-binding protein G(I)/G(S)/G(O) subunit gamma-13 [K04547]
* Gngt1 (138810096): guanine nucleotide-binding protein G(T) subunit gamma-T1 [K04548]
* Gngt2 (138831136): guanine nucleotide-binding protein G(I)/G(S)/G(O) subunit gamma-T2 [K04549]
* Gnai1 (138809620): guanine nucleotide-binding protein G(i) subunit alpha [K04630]
* Gnai2 (138815926): guanine nucleotide-binding protein G(i) subunit alpha [K04630]
* Gnai3 (138816459): guanine nucleotide-binding protein G(i) subunit alpha [K04630]
* Gnal (138832142): guanine nucleotide-binding protein G(olf) subunit alpha [K04633]
* 138837019: guanine nucleotide-binding protein G(q) subunit alpha [K04634]
* Scn1a (138826488): voltage-gated sodium channel type I alpha [K04833]
* Cacna1b (138822362): voltage-dependent calcium channel N type alpha-1B [K04849]
* Cacna1d (138824612): voltage-dependent calcium channel L type alpha-1D [K04851]
* 138816317: inositol 1,4,5-triphosphate receptor type 1 [K04958]
* Itpr1 (138824767): inositol 1,4,5-triphosphate receptor type 1 [K04958]
* Itpr2 (138819987): inositol 1,4,5-triphosphate receptor type 2 [K04959]
* Kcnj3 (138827489): potassium inwardly-rectifying channel subfamily J member 3 [K04997]
* Kcnj5 (138838885): potassium inwardly-rectifying channel subfamily J member 5 [K04999]
* Kcnj6 (138832531): potassium inwardly-rectifying channel subfamily J member 6 [K05000]
* Kcnj9 (138812244): potassium inwardly-rectifying channel subfamily J member 9 [K05002]
* Slc6a3 (138841453): (RefSeq) sodium-dependent dopamine transporter [K05036]
* Gria1 (138824970): glutamate receptor 1 [K05197]
* Gria2 (138820881): glutamate receptor 2 [K05198]
* Gria3 (138840084): glutamate receptor 3 [K05199]
* Grin2a (138814544): glutamate receptor ionotropic, NMDA 2A [K05209]
* Drd5 (138820798): dopamine receptor D5 [K05840]
* 138806839: phosphatidylinositol phospholipase C, beta [K05858; EC 3.1.4.11]
* Plcb2 (138816201): phosphatidylinositol phospholipase C, beta [K05858; EC 3.1.4.11]
* Plcb1 (138816730): phosphatidylinositol phospholipase C, beta [K05858; EC 3.1.4.11]
* Plcb4 (138816731): phosphatidylinositol phospholipase C, beta [K05858; EC 3.1.4.11]
* 138824260: phosphatidylinositol phospholipase C, beta [K05858; EC 3.1.4.11]
* Creb1 (138824599): cyclic AMP-responsive element-binding protein 1 [K05870]
* 138818825: serine/threonine-protein phosphatase PP1-alpha catalytic subunit [K06269; EC 3.1.3.16]
* Adcy5 (138832291): adenylate cyclase 5 [K08045; EC 4.6.1.1]
* Slc18a2 (138803909): (RefSeq) synaptic vesicular amine transporter [K08155]
* Slc18a1 (138823061): (RefSeq) chromaffin granule amine transporter [K08155]
* Gsk3a (138811256): glycogen synthase kinase 3 alpha [K08822; EC 2.7.11.26]
* 138813594: glycogen synthase kinase 3 alpha [K08822; EC 2.7.11.26]
* Creb5 (138810039): cyclic AMP-responsive element-binding protein 5 [K09047]
* 138813915: cyclic AMP-responsive element-binding protein 3-like protein 3 isoform X1 [K09048]
* 138818604: cyclic AMP-responsive element-binding protein 3-like isoform X1 [K09048]
* 138828925: cyclic AMP-responsive element-binding protein 3-like isoform X1 [K09048]
* Creb3l1 (138833942): cyclic AMP-responsive element-binding protein 3-like protein 1 isoform X1 [K09048]
* Atf6b (138828211): cyclic AMP-dependent transcription factor ATF-6 beta [K09049]
* Kif5a (138803440): kinesin family member 5 (plus-end-directed kinesin ATPase) [K10396; EC 5.6.1.3]
* 138805117: kinesin family member 5 (plus-end-directed kinesin ATPase) [K10396; EC 5.6.1.3]
* 138810876: kinesin family member 5 (plus-end-directed kinesin ATPase) [K10396; EC 5.6.1.3]
* Kif5c (138827893): kinesin family member 5 (plus-end-directed kinesin ATPase) [K10396; EC 5.6.1.3]
* Ppp2r3a (138816002): serine/threonine-protein phosphatase 2A regulatory subunit B'' [K11583]
* Ppp2r3c (138830238): serine/threonine-protein phosphatase 2A regulatory subunit B'' [K11583]
* 138806813: serine/threonine-protein phosphatase 2A regulatory subunit B' [K11584]
* Ppp2r5c (138810434): serine/threonine-protein phosphatase 2A regulatory subunit B' [K11584]
* 138824280: serine/threonine-protein phosphatase 2A regulatory subunit B' [K11584]
* Ppp2r5d (138828054): serine/threonine-protein phosphatase 2A regulatory subunit B' [K11584]
* Ppp2r5e (138833749): serine/threonine-protein phosphatase 2A regulatory subunit B' [K11584]
* Ppp2r5a (138841066): serine/threonine-protein phosphatase 2A regulatory subunit B' [K11584]
* Ppp1r1b (138831062): protein phosphatase 1 regulatory subunit 1B [K15494]
* Prkcb (138815053): classical protein kinase C beta type [K19662; EC 2.7.11.13]
* Prkcg (138812658): classical protein kinase C gamma type [K19663; EC 2.7.11.13]
